A KEGG organism pathway
Organism: Aminobacter sp. MSH1 (Prokaryotes > Bacteria > Alphaproteobacteria > Aminobacter)
Derived from the reference map by orthology, which does not show that the pathway is active here.

Reactions
  5-Oxopentanoate <=> Glutarate. 5-Oxopentanoate + NAD+ + H2O <=> Glutarate + NADH + H+ (R02401, EC 1.2.1.20). Catalysed by succinate-semialdehyde dehydrogenase / glutarate-semialdehyde dehydrogenase: araE_1 (CO731_00577), araE_2 (CO731_02617), gabD_2 (CO731_03044).
  Glutarate => Glutaryl-CoA. Glutarate + Succinyl-CoA <=> Glutaryl-CoA + Succinate (R13035, EC 2.8.3.-). Catalysed by glutaryl-CoA transferase: bbsF (CO731_02748).
  Glutaryl-CoA => Crotonoyl-CoA. Glutaryl-CoA + Electron-transferring flavoprotein <=> Crotonoyl-CoA + Reduced electron-transferring flavoprotein + CO2 (R02488, EC 1.3.8.6). Catalysed by glutaryl-CoA dehydrogenase: acdA_2 (CO731_04098).
  Crotonoyl-CoA => (S)-3-Hydroxybutanoyl-CoA. (S)-3-Hydroxybutanoyl-CoA <=> Crotonoyl-CoA + H2O (R03026, EC 4.2.1.17). Catalysed by enoyl-CoA hydratase: echA8_2 (CO731_05272); 3-hydroxyacyl-CoA dehydrogenase / enoyl-CoA hydratase / 3-hydroxybutyryl-CoA epimerase: fadJ (CO731_05061).
  (S)-3-Hydroxybutanoyl-CoA <=> Acetoacetyl-CoA. (S)-3-Hydroxybutanoyl-CoA + NAD+ <=> Acetoacetyl-CoA + NADH + H+ (R01975, EC 1.1.1.35). Catalysed by 3-hydroxyacyl-CoA dehydrogenase / enoyl-CoA hydratase / 3-hydroxybutyryl-CoA epimerase: fadJ.
  Acetoacetyl-CoA => Acetyl-CoA. 2 Acetyl-CoA <=> CoA + Acetoacetyl-CoA (R00238, EC 2.3.1.9). Catalysed by acetyl-CoA C-acetyltransferase: phbA (CO731_01323), fadI (CO731_01773), CO731_04441, fadA (CO731_05062).
  L-2-Aminoadipate 6-semialdehyde <=> L-2-Aminoadipate (R13037). Catalysed by L-aminoadipate-semialdehyde dehydrogenase: gabD_1 (CO731_01051).
  [Dihydrolipoyllysine-residue succinyltransferase] S-glutaryldihydrolipoyllysine => Glutaryl-CoA. Glutaryl-CoA + Enzyme N6-(dihydrolipoyl)lysine <=> CoA + [Dihydrolipoyllysine-residue succinyltransferase] S-glutaryldihydrolipoyllysine (R02571, EC 2.3.1.61). Catalysed by 2-oxoglutarate dehydrogenase E2 component (dihydrolipoamide succinyltransferase): sucB (CO731_01080).
  Enzyme N6-(dihydrolipoyl)lysine => Enzyme N6-(lipoyl)lysine. Enzyme N6-(dihydrolipoyl)lysine + NAD+ <=> Enzyme N6-(lipoyl)lysine + NADH + H+ (R07618, EC 1.8.1.4). Catalysed by dihydrolipoyl dehydrogenase: lpd3 (CO731_01086), lpdV (CO731_01641), lpd_2 (CO731_03383).
  5-Aminopentanal => 5-Aminopentanoate. 5-Aminopentanal + NAD+ + H2O <=> 5-Aminopentanoate + NADH + H+ (R12215, EC 1.2.1.19). Catalysed by aminobutyraldehyde dehydrogenase: prr (CO731_02107).
  D-Lysine <=> 6-Amino-2-oxohexanoate. D-Lysine + 2-Oxo acid <=> 6-Amino-2-oxohexanoate + D-Amino acid (R02851, EC 2.6.1.21). Catalysed by D-alanine transaminase: dat (CO731_03395).
  4-Trimethylammoniobutanal => 4-Trimethylammoniobutanoate. 4-Trimethylammoniobutanal + NAD+ + H2O <=> 4-Trimethylammoniobutanoate + NADH + H+ (R03283, EC 1.2.1.3). Catalysed by aldehyde dehydrogenase (NAD+): aldA (CO731_00458), betB_1 (CO731_01161), ald_1 (CO731_02001), betB_3 (CO731_05188).

Name of this pathway: Lysine degradation - Aminobacter sp. MSH1
KEGG pathway amih00310
Class: Metabolism > Amino acid metabolism
